EMBL GEMs Methyloceanibacter marginalis R 67177: Purine and Pyrimidine Biosynthesis
Organism: Methyloceanibacter marginalis R 67177
22 reactions and 19 genes.
The model file names no subsystems; reactions are grouped by the subsystem or pathway that their identifiers have in BiGG, VMH, KEGG or MetaCyc, so a group may be only a fragment of its pathway.

1. Adenylosuccinate synthase (ADSS), EC 6.3.4.4
   L-Aspartate + GTP + IMP => N6-(1,2-Dicarboxyethyl)-AMP + GDP + 2 H+ + Phosphate  (cytosol)
   Genes: WP_069624599.1

2. Adenylsuccinate lyase (ADSL1r), EC 4.3.2.2
   N6-(1,2-Dicarboxyethyl)-AMP <=> AMP + Fumarate  (cytosol)
   Genes: WP_069624153.1

3. Adenylosuccinate lyase (ADSL2r), EC 4.3.2.2
   (S)-2-[5-Amino-1-(5-phospho-D-ribosyl)imidazole-4-carboxamido]succinate <=> 5-Amino-1-(5-Phospho-D-ribosyl)imidazole-4-carboxamide + Fumarate  (cytosol)
   Genes: WP_069624153.1

4. Phosphoribosylaminoimidazolecarboxamide formyltransferase (AICART), EC 2.1.2.3
   10-Formyltetrahydrofolate + 5-Amino-1-(5-Phospho-D-ribosyl)imidazole-4-carboxamide <=> 5-Formamido-1-(5-phospho-D-ribosyl)imidazole-4-carboxamide + 5,6,7,8-Tetrahydrofolate  (cytosol)
   Genes: WP_083237988.1

5. IMP cyclohydrolase (IMPC), EC 3.5.4.10
   H2O + IMP <=> 5-Formamido-1-(5-phospho-D-ribosyl)imidazole-4-carboxamide  (cytosol)
   Genes: WP_083237988.1

6. Phosphoribosylglycinamide formyltransferase (GARFT), EC 2.1.2.2
   10-Formyltetrahydrofolate + N1-(5-Phospho-D-ribosyl)glycinamide <=> N2-Formyl-N1-(5-phospho-D-ribosyl)glycinamide + H+ + 5,6,7,8-Tetrahydrofolate  (cytosol)
   Genes: WP_069622701.1

7. Phosphoribosylformylglycinamidine synthase (PRFGS), EC 6.3.5.3
   ATP + N2-Formyl-N1-(5-phospho-D-ribosyl)glycinamide + L-Glutamine + H2O => ADP + 2-(Formamido)-N1-(5-phospho-D-ribosyl)acetamidine + L-Glutamate + H+ + Phosphate  (cytosol)
   Genes: WP_069623877.1

8. Phosphoribosylaminoimidazole carboxylase (AIRC2), EC 6.3.4.18
   5-amino-1-(5-phospho-D-ribosyl)imidazole + ATP + Bicarbonate => 5-phosphoribosyl-5-carboxyaminoimidazole + ADP + H+ + Phosphate  (cytosol)

9. Phosphoribosylaminoimidazole carboxylase (mutase rxn) (AIRC3), EC 5.4.99.18
   5-amino-1-(5-phospho-D-ribosyl)imidazole-4-carboxylate <=> 5-phosphoribosyl-5-carboxyaminoimidazole  (cytosol)
   Genes: WP_069623098.1

10. Aspartate carbamoyltransferase (ASPCT), EC 2.1.3.2
   L-Aspartate + Carbamoyl phosphate => N-Carbamoyl-L-aspartate + H+ + Phosphate  (cytosol)
   Genes: WP_069622791.1

11. Dihydroorotase (DHORTS), EC 3.5.2.3
   (S)-Dihydroorotate + H2O <=> N-Carbamoyl-L-aspartate + H+  (cytosol)
   Genes: WP_083238310.1

12. CTP synthase (glutamine) (CTPS2), EC 6.3.4.2
   ATP + L-Glutamine + H2O + UTP => ADP + CTP + L-Glutamate + 2 H+ + Phosphate  (cytosol)
   Genes: WP_069624923.1

13. Dihydoorotic acid dehydrogenase (quinone8) (DHORD2)
   (S)-Dihydroorotate + Ubiquinone-8 => Orotate + Ubiquinol-8  (cytosol)

14. Orotate phosphoribosyltransferase (ORPT), EC 2.4.2.10
   Orotidine 5'-phosphate + Diphosphate <=> Orotate + 5-Phospho-alpha-D-ribose 1-diphosphate  (cytosol)
   Genes: WP_069622842.1 or WP_069623754.1

15. Glutamine phosphoribosyldiphosphate amidotransferase (GLUPRT), EC 2.4.2.14
   L-Glutamine + H2O + 5-Phospho-alpha-D-ribose 1-diphosphate => L-Glutamate + Diphosphate + 5-Phospho-beta-D-ribosylamine  (cytosol)
   Genes: WP_069622696.1 or WP_069624934.1

16. Phosphoribosylglycinamide synthase (PRAGSr), EC 6.3.4.13
   ATP + Glycine + 5-Phospho-beta-D-ribosylamine <=> ADP + N1-(5-Phospho-D-ribosyl)glycinamide + H+ + Phosphate  (cytosol)
   Genes: WP_069624026.1

17. IMP dehydrogenase (IMPD), EC 1.1.1.205
   H2O + IMP + NAD+ => H+ + NADH + Xanthosine 5'-phosphate  (cytosol)
   Genes: WP_069623187.1 or WP_069625039.1

18. GMP synthase (GMPS), EC 6.3.5.2
   ATP + Ammonium + Xanthosine 5'-phosphate => AMP + GMP + 2 H+ + Diphosphate  (cytosol)
   Genes: WP_069622756.1 or WP_069624947.1

19. Guanylate kinase  GMPdATP (GK2), EC 2.7.4.8
   DATP + GMP <=> DADP + GDP  (cytosol)

20. GMP synthase (GMPS2), EC 6.3.5.2
   ATP + L-Glutamine + H2O + Xanthosine 5'-phosphate => AMP + L-Glutamate + GMP + 2 H+ + Diphosphate  (cytosol)
   Genes: WP_069622756.1 or WP_069624947.1

21. Orotidine-5'-phosphate decarboxylase (OMPDC), EC 4.1.1.23
   H+ + Orotidine 5'-phosphate => CO2 + UMP  (cytosol)

22. Phosphoribosylaminoimidazolesuccinocarboxamide synthase (PRASCSi), EC 6.3.2.6
   5-amino-1-(5-phospho-D-ribosyl)imidazole-4-carboxylate + L-Aspartate + ATP => (S)-2-[5-Amino-1-(5-phospho-D-ribosyl)imidazole-4-carboxamido]succinate + ADP + H+ + Phosphate  (cytosol)
   Genes: WP_069623875.1

Genes: WP_069624153.1, WP_069624599.1, WP_083237988.1, WP_069623098.1, WP_069622791.1, WP_069624923.1, WP_083238310.1, WP_069622701.1, WP_069622696.1, WP_069624934.1, WP_069622756.1, WP_069624947.1, WP_069623187.1, WP_069625039.1, WP_069622842.1, WP_069623754.1, WP_069624026.1, WP_069623875.1, WP_069623877.1